Pathway: Pinene, camphor and geraniol degradation - Thalassomonas viridans
KEGG pathway tvd00907
Organism: Thalassomonas viridans (Prokaryotes > Bacteria > other Gammaproteobacteria > Thalassomonas)
Genes are placed on KEGG's reference pathway by orthology. The organism may not use every step.
Class: Metabolism > Metabolism of terpenoids and polyketides

Reactions
- Geranoyl-CoA => 3-(4-Methylpent-3-en-1-yl)pent-2-enedioyl-CoA. ATP + Geranoyl-CoA + HCO3- <=> ADP + Orthophosphate + 3-(4-Methylpent-3-en-1-yl)pent-2-enedioyl-CoA (R03494, EC 6.4.1.5). Catalysed by geranyl-CoA carboxylase alpha subunit: SG34_012000; geranyl-CoA carboxylase beta subunit: SG34_012015.
- 3-(4-Methylpent-3-en-1-yl)pent-2-enedioyl-CoA => 3-Hydroxy-3-(4-methylpent-3-en-1-yl)glutaryl-CoA. 3-Hydroxy-3-(4-methylpent-3-en-1-yl)glutaryl-CoA <=> 3-(4-Methylpent-3-en-1-yl)pent-2-enedioyl-CoA + H2O (R03493, EC 4.2.1.57). Catalysed by isohexenylglutaconyl-CoA hydratase: SG34_012005.
- 3-Hydroxy-3-(4-methylpent-3-en-1-yl)glutaryl-CoA => 7-Methyl-3-oxo-6-octenoyl-CoA. 3-Hydroxy-3-(4-methylpent-3-en-1-yl)glutaryl-CoA <=> 7-Methyl-3-oxo-6-octenoyl-CoA + Acetate (R08090, EC 4.1.3.4). Catalysed by hydroxymethylglutaryl-CoA lyase: SG34_011660.
- 7-Methyl-3-oxo-6-octenoyl-CoA => 5-Methylhex-4-enoyl-CoA. 7-Methyl-3-oxo-6-octenoyl-CoA + CoA <=> 5-Methylhex-4-enoyl-CoA + Acetyl-CoA (R08091, EC 2.3.1.16). Catalysed by acetyl-CoA acyltransferase: fadI (SG34_021390), fadA (SG34_025195).
- (2E)-5-Methylhexa-2,4-dienoyl-CoA => 3-Hydroxy-5-methylhex-4-enoyl-CoA. (2E)-5-Methylhexa-2,4-dienoyl-CoA + H2O <=> 3-Hydroxy-5-methylhex-4-enoyl-CoA (R08093, EC 4.2.1.17). Catalysed by 3-hydroxyacyl-CoA dehydrogenase / enoyl-CoA hydratase / 3-hydroxybutyryl-CoA epimerase: SG34_020085, fadJ (SG34_021385); 3-hydroxyacyl-CoA dehydrogenase / enoyl-CoA hydratase / 3-hydroxybutyryl-CoA epimerase / enoyl-CoA isomerase: fadB (SG34_025200).
- 3-Hydroxy-5-methylhex-4-enoyl-CoA => 5-Methyl-3-oxo-4-hexenoyl-CoA. 3-Hydroxy-5-methylhex-4-enoyl-CoA + NAD+ <=> 5-Methyl-3-oxo-4-hexenoyl-CoA + NADH + H+ (R08094, EC 1.1.1.35). Catalysed by 3-hydroxyacyl-CoA dehydrogenase / enoyl-CoA hydratase / 3-hydroxybutyryl-CoA epimerase: SG34_020085, fadJ; 3-hydroxyacyl-CoA dehydrogenase / enoyl-CoA hydratase / 3-hydroxybutyryl-CoA epimerase / enoyl-CoA isomerase: fadB.
- 5-Methyl-3-oxo-4-hexenoyl-CoA => 3-Methylcrotonyl-CoA. 5-Methyl-3-oxo-4-hexenoyl-CoA + CoA <=> 3-Methylcrotonyl-CoA + Acetyl-CoA (R08095, EC 2.3.1.16). Catalysed by acetyl-CoA acyltransferase: fadI, fadA.
- cis-2-Methyl-5-isopropylhexa-2,5-dienoyl-CoA => 3-Hydroxy-2,6-dimethyl-5-methylene-heptanoyl-CoA. cis-2-Methyl-5-isopropylhexa-2,5-dienoyl-CoA + H2O <=> 3-Hydroxy-2,6-dimethyl-5-methylene-heptanoyl-CoA (R06411, EC 4.2.1.17). Catalysed by 3-hydroxyacyl-CoA dehydrogenase / enoyl-CoA hydratase / 3-hydroxybutyryl-CoA epimerase: SG34_020085, fadJ; 3-hydroxyacyl-CoA dehydrogenase / enoyl-CoA hydratase / 3-hydroxybutyryl-CoA epimerase / enoyl-CoA isomerase: fadB.
- trans-2-Methyl-5-isopropylhexa-2,5-dienoyl-CoA => 3-Hydroxy-2,6-dimethyl-5-methylene-heptanoyl-CoA. trans-2-Methyl-5-isopropylhexa-2,5-dienoyl-CoA + H2O <=> 3-Hydroxy-2,6-dimethyl-5-methylene-heptanoyl-CoA (R06412, EC 4.2.1.17). Catalysed by 3-hydroxyacyl-CoA dehydrogenase / enoyl-CoA hydratase / 3-hydroxybutyryl-CoA epimerase: SG34_020085, fadJ; 3-hydroxyacyl-CoA dehydrogenase / enoyl-CoA hydratase / 3-hydroxybutyryl-CoA epimerase / enoyl-CoA isomerase: fadB.
- Links (R)-(+)-Citronellal and Citronellate. (R)-(+)-Citronellal + NAD+ + H2O <=> Citronellate + NADH + H+ (R08087, EC 1.2.1.-). Catalysed by citronellol/citronellal dehydrogenase: SG34_012020; citronellol/citronellal dehydrogenase: SG34_011995.
- Citronellyl-CoA => Geranoyl-CoA. Citronellyl-CoA + Acceptor <=> Geranoyl-CoA + Reduced acceptor (R08089, EC 1.3.99.-). Catalysed by citronellyl-CoA dehydrogenase: SG34_012010.
- Links (S)-(-)-Citronellal and Citronellate. (S)-(-)-Citronellal + NAD+ + H2O <=> Citronellate + NADH + H+ (R08096, EC 1.2.1.-). Catalysed by citronellol/citronellal dehydrogenase: SG34_012020; citronellol/citronellal dehydrogenase: SG34_011995.
- Links beta-Citronellol and (R)-(+)-Citronellal. beta-Citronellol + NAD+ <=> (R)-(+)-Citronellal + NADH + H+ (R10125, EC 1.1.1.-). Catalysed by citronellol/citronellal dehydrogenase: SG34_012020; citronellol/citronellal dehydrogenase: SG34_011995.
- Links (-)-Citronellol and (S)-(-)-Citronellal. (-)-Citronellol + NAD+ <=> (S)-(-)-Citronellal + NADH + H+ (R10126, EC 1.1.1.-). Catalysed by citronellol/citronellal dehydrogenase: SG34_012020; citronellol/citronellal dehydrogenase: SG34_011995.
